Tryptophan metabolism - Limosilactobacillus gastricus
KEGG pathway lgas00380
Organism: Limosilactobacillus gastricus (Prokaryotes > Bacteria > Bacilli > Limosilactobacillus)
The steps and any description are KEGG's general ones. This genome's genes are matched to them by orthology.
Class: Metabolism > Amino acid metabolism

Reactions
- (Indol-3-yl)acetamide => Indole-3-acetate. (Indol-3-yl)acetamide + H2O <=> Indole-3-acetate + Ammonia (R03096, EC 3.5.1.4). Catalysed by amidase: LG045_08355.
- 2-Oxoadipate => Glutaryl-CoA. 2-Oxoadipate + CoA + NAD+ <=> Glutaryl-CoA + CO2 + NADH + H+ (R01933, EC 1.2.1.-). Catalysed by dihydrolipoyl dehydrogenase: lpdA (LG045_03435), lpdA (LG045_03610).
- Acetoacetyl-CoA => Acetyl-CoA. 2 Acetyl-CoA <=> CoA + Acetoacetyl-CoA (R00238, EC 2.3.1.9). Catalysed by acetyl-CoA C-acetyltransferase: LG045_04270.
